Butanoate metabolism in Geobacter bemidjiensis Bem
Subsystem of EMBL GEMs Geobacter bemidjiensis Bem, a genome-scale metabolic model of Geobacter bemidjiensis Bem. It holds 5 reactions and 6 genes.
The model file names no subsystems; reactions are grouped by the subsystem or pathway that their identifiers have in BiGG, VMH, KEGG or MetaCyc, so a group may be only a fragment of its pathway.

1. 4-hydroxybutanoyl-CoA dehydratase
   4-Hydroxybutanoyl-CoA → H2O + Vinylacetyl-CoA  (cytosol)

2. R R  butanediol dehydrogenase, EC 1.1.1.4
   NAD+ + R R 2 3 Butanediol ⇌ H+ + NADH + R Acetoin  (cytosol)
   Genes: WP_012530119.1

3. Butyrate kinase, EC 2.7.2.7
   ATP + Butyrate (n-C4:0) → ADP + Butanoyl phosphate  (cytosol)
   Genes: WP_012531587.1

4. Phosphate butyryltransferase, EC 2.3.1.19
   Butanoyl-CoA + Phosphate ⇌ CoA + Butanoyl phosphate  (cytosol)
   Genes: WP_012531586.1

5. HCO3 equilibration reaction, EC 4.2.1.1
   CO2 + H2O ⇌ H+ + Bicarbonate  (cytosol)
   Genes: WP_012529580.1 or WP_012530319.1 or WP_012532296.1 (can also be spontaneous)

Genes: WP_012530119.1, WP_012531587.1, WP_012529580.1, WP_012530319.1, WP_012532296.1, WP_012531586.1